Dimethylallyl diphosphate biosynthesis in Brunnivagina elsteri CCALA 953

Class: Isoprenoid biosynthesis. Proteins placed by automatic annotation (unreviewed entries).

Sub-pathway: dimethylallyl diphosphate from (2E)-4-hydroxy-3-methylbutenyl diphosphate
Step 1 of 1: 4-hydroxy-3-methylbut-2-enyl diphosphate reductase (EC 1.17.7.4). Genes: ispH (CK510_02455, A0A2A2TPG2)
  dimethylallyl diphosphate + 2 oxidized [2Fe-2S]-[ferredoxin] + H2O = (2E)-4-hydroxy-3-methylbut-2-enyl diphosphate + 2 reduced [2Fe-2S]-[ferredoxin] + 2 H(+) [RHEA:24825]
  isopentenyl diphosphate + 2 oxidized [2Fe-2S]-[ferredoxin] + H2O = (2E)-4-hydroxy-3-methylbut-2-enyl diphosphate + 2 reduced [2Fe-2S]-[ferredoxin] + 2 H(+) [RHEA:24488]
